Pathway: Quorum sensing - Salinivibrio kushneri
KEGG pathway sks02024
Organism: Salinivibrio kushneri (Prokaryotes > Bacteria > other Gammaproteobacteria > Salinivibrio)
Genes are placed on KEGG's reference pathway by orthology. The organism may not use every step.
Class: Cellular Processes > Cellular community - prokaryotes

Quorum sensing (QS) is a regulatory system that allows bacteria to share information about cell density and adjust gene expression accordingly. All QS bacteria produce and release chemical signal molecules called autoinducers (AIs) that increase in concentration as a function of cell density. The most commonly studied AIs belong to one of the following three categories: acylated homoserine lactones, also referred to as AI-1, used by Gram-negative bacteria; peptide signals, used by Gram-positive bacteria; and AI-2, used by both Gram-negative and Gram-positive bacteria. QS can be divided into at least 4 steps: production of AIs by the bacterial cell; release of AIs, either actively or passively, into the surrounding environment; recognition of AIs by specific receptors; and leading to changes in gene regulation once they exceed a threshold concentration. The processes controlled by QS include virulence, competence, conjugation, antibiotic production, motility, sporulation, and biofilm formation.

Interactions and regulation (reference wiring, genes placed by orthology)
* Key: -> activation, -| inhibition, => induced expression, =| repressed expression, --- binding, -+- dissociation, ..> indirect effect, -/- lost interaction, ... state change.
* luxS is linked to the complex of FCN78_02940 [luxQ] + FCN78_02935 [luxP] via AI-2
* the complex of FCN78_02940 [luxQ] + FCN78_02935 [luxP] -> FCN78_09075 [luxU] (phosphorylation)
* FCN78_09075 [luxU] -> FCN78_09080 [luxO] (phosphorylation)
* FCN78_01160 [aphA] =| FCN78_02290 [hapR]
* luxS is linked to R-THMF (relation type not given)
* crp => zur

Genes
* luxS (FCN78_02930): S-ribosylhomocysteine lyase [K07173; EC 4.4.1.21]
* FCN78_02935: substrate-binding domain-containing protein [K10910]
* FCN78_02940: response regulator [K10909; EC 2.7.13.3, 3.1.3.-]
* FCN78_09075: Hpt domain-containing protein [K10911]
* FCN78_09080: sigma-54-dependent Fis family transcriptional regulator [K10912]
* hfq (FCN78_11785): RNA chaperone Hfq [K03666]
* FCN78_02290: TetR/AcrR family transcriptional regulator [K10913]
* FCN78_01160: PadR family transcriptional regulator [K10917]
* FCN78_05380: anthranilate synthase component 1 [K01657; EC 4.1.3.27]
* FCN78_05375: aminodeoxychorismate/anthranilate synthase component II [K01658; EC 4.1.3.27]
* FCN78_03000: 3-deoxy-7-phosphoheptulonate synthase [K01626; EC 2.5.1.54]
* FCN78_06795: 3-deoxy-7-phosphoheptulonate synthase [K01626; EC 2.5.1.54]
* aroG (FCN78_13570): 3-deoxy-7-phosphoheptulonate synthase AroG [K01626; EC 2.5.1.54]
* fadD (FCN78_04810): long-chain-fatty-acid--CoA ligase FadD [K01897; EC 6.2.1.3]
* FCN78_11325: long-chain fatty acid--CoA ligase [K01897; EC 6.2.1.3]
* FCN78_14215: AMP-dependent synthetase [K01897; EC 6.2.1.3]
* crp (FCN78_01325): cAMP-activated global transcriptional regulator CRP [K10914]
* zur (FCN78_11675): zinc uptake transcriptional repressor Zur [K09823]
* FCN78_06305: GTP cyclohydrolase II [K01497; EC 3.5.4.25]
* ribD (FCN78_09980): bifunctional diaminohydroxyphosphoribosylaminopyrimidine deaminase/5-amino-6-(5-phosphoribosylamino)uracil reductase RibD [K11752; EC 3.5.4.26, 1.1.1.193]
* FCN78_09060: oligopeptide ABC transporter substrate-binding protein OppA [K15580]
* FCN78_14480: peptide ABC transporter substrate-binding protein [K15580]
* oppB (FCN78_09055): oligopeptide ABC transporter permease OppB [K15581]
* oppC (FCN78_09050): oligopeptide ABC transporter permease OppC [K15582]
* FCN78_07350: ABC transporter ATP-binding protein [K10823]
* FCN78_08305: ABC transporter substrate-binding protein [K02035]
* FCN78_12725: ABC transporter substrate-binding protein [K02035]
* FCN78_08310: ABC transporter permease [K02033]
* FCN78_12720: ABC transporter permease [K02033]
* FCN78_08315: ABC transporter permease [K02034]
* FCN78_12715: ABC transporter permease [K02034]
* FCN78_00720: ABC transporter ATP-binding protein [K02031]
* FCN78_08320: ABC transporter ATP-binding protein [K02031]
* FCN78_12730: ABC transporter ATP-binding protein [K02031]
* FCN78_00725: ABC transporter ATP-binding protein [K02032]
* FCN78_08325: ABC transporter ATP-binding protein [K02032]
* yidC (FCN78_13090): membrane protein insertase YidC [K03217]
* FCN78_14370: S8 family peptidase [K14645; EC 3.4.21.-]
* secE (FCN78_12300): preprotein translocase subunit SecE [K03073]
* secG (FCN78_10730): preprotein translocase subunit SecG [K03075]
* secY (FCN78_01545): preprotein translocase subunit SecY [K03076]
* yajC (FCN78_10175): preprotein translocase subunit YajC [K03210]
* secA (FCN78_02155): preprotein translocase subunit SecA [K03070; EC 7.4.2.8]
* secB (FCN78_01015): protein-export chaperone SecB [K03071]
* FCN78_02955: signal recognition particle protein [K03106; EC 3.6.5.4]
